Organism: Cudoniella acicularis. Proteins placed by automatic annotation (unreviewed entries).

Member: 4-hydroxybenzoate polyprenyltransferase (EC 2.5.1.39). Genes: G7Y89_g6830 (A0A8H4RLZ9)
  an all-trans-polyprenyl diphosphate + 4-hydroxybenzoate = a 4-hydroxy-3-(all-trans-polyprenyl)benzoate + diphosphate [RHEA:44504]

Pathway: terpenoid biosynthesis (secondary metabolite biosynthesis) in Cudoniella acicularis.
